Siroheme biosynthesis in Sinorhizobium fredii NGR234

Class: Porphyrin-containing compound metabolism. Proteins placed by automatic annotation (unreviewed entries).

Sub-pathway: sirohydrochlorin from precorrin-2
Step 1 of 1: precorrin-2 dehydrogenase (EC 1.3.1.76). Genes: NGR_b11360 (C3KR81), cysG (NGR_c13050, C3MBM4)
  precorrin-2 + NAD(+) = sirohydrochlorin + NADH + 2 H(+) [RHEA:15613]

Not placed at a step:
Other members. Genes: cobA (NGR_c18150, C3MDR0)
